Regulon: Tp5g29770 targets
Species: Thellungiella parvula
Database: PlantRegMap
Method: promoter scan with the factor's binding motif, no further support

Genes with the motif in their promoter (191):
Tp1g01200, Tp1g02440, Tp1g05570, Tp1g06760, Tp1g08000, Tp1g11620, Tp1g11780, Tp1g12550, Tp1g13840, Tp1g16290, Tp1g17250, Tp1g17760, Tp1g17770, Tp1g18660, Tp1g20210, Tp1g20520, Tp1g21660, Tp1g27030, Tp1g29610, Tp1g35280, Tp1g35790, Tp1g36320, Tp1g36610, Tp1g40460, Tp1g41750,
Tp1g41930, Tp2g00430, Tp2g01170, Tp2g09760, Tp2g11210, Tp2g11270, Tp2g11310, Tp2g14460, Tp2g15040, Tp2g17570, Tp2g18340, Tp2g18650, Tp2g19360, Tp2g19580, Tp2g20150, Tp2g20760, Tp2g21280, Tp2g24060, Tp2g24400, Tp2g24710, Tp2g26060, Tp2g26540, Tp2g26590, Tp2g27050, Tp2g27710,
Tp2g29070, Tp2g29700, Tp3g00070, Tp3g03090, Tp3g03840, Tp3g05710, Tp3g05840, Tp3g08030, Tp3g08360, Tp3g08960, Tp3g10960, Tp3g12580, Tp3g13610, Tp3g14090, Tp3g14240, Tp3g14640, Tp3g14790, Tp3g16150, Tp3g16360, Tp3g16460, Tp3g17540, Tp3g18660, Tp3g19340, Tp3g21790, Tp3g24030,
Tp3g24210, Tp3g26130, Tp3g27660, Tp3g33980, Tp4g00120, Tp4g00140, Tp4g00170, Tp4g00180, Tp4g00760, Tp4g01020, Tp4g02520, Tp4g06310, Tp4g07000, Tp4g11760, Tp4g12240, Tp4g13390, Tp4g13830, Tp4g13890, Tp4g14600, Tp4g15220, Tp4g15850, Tp4g15890, Tp4g17000, Tp4g20380, Tp4g22150,
Tp4g24330, Tp4g24340, Tp4g25640, Tp4g26860, Tp4g27000, Tp4g27920, Tp4g28010, Tp4g28470, Tp4g29670, Tp4g29900, Tp5g00380, Tp5g00750, Tp5g02580, Tp5g03210, Tp5g04030, Tp5g04250, Tp5g08870, Tp5g09110, Tp5g09510, Tp5g14000, Tp5g16390, Tp5g19990, Tp5g20150, Tp5g20370, Tp5g26830,
Tp5g26970, Tp5g27640, Tp5g29570, Tp5g30980, Tp5g33090, Tp5g33380, Tp5g33940, Tp5g34930, Tp5g35440, Tp5g35510, Tp5g35940, Tp6g02120, Tp6g04380, Tp6g04490, Tp6g05620, Tp6g05650, Tp6g07440, Tp6g11240, Tp6g12970, Tp6g13640, Tp6g15220, Tp6g20990, Tp6g21540, Tp6g22000, Tp6g22160,
Tp6g24270, Tp6g24760, Tp6g27470, Tp6g28060, Tp6g29420, Tp6g30440, Tp6g30710, Tp6g31850, Tp6g32320, Tp6g33300, Tp6g33640, Tp6g34760, Tp6g35770, Tp6g36160, Tp6g36510, Tp6g38100, Tp6g38110, Tp6g38130, Tp6g38260, Tp7g01380, Tp7g02870, Tp7g03540, Tp7g06220, Tp7g12480, Tp7g13330,
Tp7g14980, Tp7g18020, Tp7g22620, Tp7g23220, Tp7g23630, Tp7g24030, Tp7g24390, Tp7g28100, Tp7g30180, Tp7g31840, Tp7g32180, Tp7g33050, Tp7g34890, Tp7g35890, Tp7g37300, Tp7g37390
